One subsystem of Gut microbiome atlas model msp_0628, a genome-scale metabolic model of Muribaculaceae bacterium sp1 (metagenomic species pangenome msp_0628): 28 reactions.
The model file names no subsystems; reactions are grouped by the subsystem or pathway that their identifiers have in BiGG, VMH, KEGG or MetaCyc, so a group may be only a fragment of its pathway.

- ATP + Acetyl-CoA + H2CO3 ⇌ ADP + Phosphate + H+ + Malonyl-CoA in the cytosol. Acetyl-CoA:carbon-dioxide ligase (ADP-forming) (EC 6.4.1.2), no gene assigned.
- Malonyl-CoA + ACP ⇌ CoA + Malonyl-acyl-carrierprotein- in the cytosol. malonyl-ACP:[acyl-carrier-protein] transferase (EC 2.3.1.0, 2.3.1.39, 2.3.1.85, 2.3.1.86), no gene assigned.
- H+ + Octanoyl-ACP + Malonyl-acyl-carrierprotein- → CO2 + 3-oxodecanoyl-acp + ACP in the cytosol. Octanoyl-[acyl-carrier protein]:malonyl-[acyl-carrier-protein] (EC 2.3.1.41, 2.3.1.85, 2.3.1.86, 2.3.1.179, 2.3.1.180), no gene assigned.
- NADPH + H+ + 3-oxodecanoyl-acp → NADP + (R)-3-Hydroxydecanoyl-[acyl-carrier protein] in the cytosol. (3R)-3-Hydroxydecanoyl-[acyl-carrier-protein]:NADP+ oxidoreductase (EC 1.1.1.100, 2.3.1.85, 2.3.1.86), no gene assigned.
- (R)-3-Hydroxydecanoyl-[acyl-carrier protein] ⇌ H2O + (2E)-Decenoyl-[acp] in the cytosol. (3R)-3-Hydroxybutanoyl-[acyl-carrier-protein] hydro-lyase (EC 2.3.1.85, 2.3.1.86, 4.2.1.58, 4.2.1.60, 4.2.1.61), no gene assigned.
- H+ + Myristoyl-ACP + Malonyl-acyl-carrierprotein- → CO2 + 3-oxohexadecanoyl-acp + ACP in the cytosol. Tetradecanoyl-[acyl-carrier protein]:malonyl-[acyl-carrier-protein] (EC 2.3.1.41, 2.3.1.85, 2.3.1.86, 2.3.1.179, 2.3.1.180), no gene assigned.
- NADPH + H+ + 3-oxohexadecanoyl-acp → NADP + R-3-hydroxypalmitoyl-acyl-carrierprotein- in the cytosol. (3R)-3-Hydroxypalmitoyl-[acyl-carrier-protein]:NADP+ oxidoreductase (EC 1.1.1.100, 2.3.1.85, 2.3.1.86), no gene assigned.
- R-3-hydroxypalmitoyl-acyl-carrierprotein- ⇌ H2O + (2E)-Hexadecenoyl-[acp] in the cytosol. (3R)-3-Hydroxypalmitoyl-[acyl-carrier-protein] hydro-lyase (EC 2.3.1.85, 2.3.1.86, 4.2.1.61), no gene assigned.
- H+ + Dodecanoyl-ACP + Malonyl-acyl-carrierprotein- → CO2 + 3-oxotetradecanoyl-acp + ACP in the cytosol. dodecanoyl-[acyl-carrier-protein]:malonyl-[acyl-carrier-protein] (EC 2.3.1.41, 2.3.1.85, 2.3.1.86, 2.3.1.179, 2.3.1.180), no gene assigned.
- NADPH + H+ + 3-oxotetradecanoyl-acp → NADP + HMA in the cytosol. (3R)-3-Hydroxytetradecanoyl-[acyl-carrier-protein]:NADP+ (EC 1.1.1.100, 2.3.1.85, 2.3.1.86), no gene assigned.
- HMA ⇌ H2O + (2E)-Tetradecenoyl-[acp] in the cytosol. (3R)-3-Hydroxypalmitoyl-[acyl-carrier-protein] hydro-lyase (EC 2.3.1.85, 2.3.1.86, 4.2.1.61), no gene assigned.
- H+ + Butyryl-ACP + Malonyl-acyl-carrierprotein- → CO2 + 3-Oxohexanoyl-[acp] + ACP in the cytosol. butyryl-[acyl-carrier protein]:malonyl-[acyl-carrier-protein] (EC 2.3.1.41, 2.3.1.85, 2.3.1.86, 2.3.1.179, 2.3.1.180), no gene assigned.
- NADPH + H+ + 3-Oxohexanoyl-[acp] → NADP + D-3-Hydroxyhexanoyl-[acp] in the cytosol. (3R)-3-Hydroxyhexanoyl-[acyl-carrier-protein]:NADP+ oxidoreductase (EC 1.1.1.100, 2.3.1.85, 2.3.1.86), no gene assigned.
- D-3-Hydroxyhexanoyl-[acp] ⇌ H2O + (2E)-Hexenoyl-[acp] in the cytosol. (3R)-3-Hydroxybutanoyl-[acyl-carrier-protein] hydro-lyase (EC 2.3.1.85, 2.3.1.86, 4.2.1.58), no gene assigned.
- H+ + Malonyl-acyl-carrierprotein- + Acetyl-ACP → CO2 + Acetoacetyl-ACP + ACP in the cytosol. Acyl-[acyl-carrier-protein]:malonyl-[acyl-carrier-protein] (EC 2.3.1.41, 2.3.1.85, 2.3.1.86, 2.3.1.179, 2.3.1.180), no gene assigned.
- NADP + (R)-3-Hydroxybutanoyl-[acyl-carrier protein] ⇌ NADPH + H+ + Acetoacetyl-ACP in the cytosol. (3R)-3-Hydroxybutanoyl-[acyl-carrier protein]:NADP+ oxidoreductase (EC 1.1.1.100, 2.3.1.85, 2.3.1.86), no gene assigned.
- H+ + Decanoyl-ACP + Malonyl-acyl-carrierprotein- → CO2 + 3-oxododecanoyl-acp + ACP in the cytosol. Decanoyl-[acyl-carrier protein]:malonyl-[acyl-carrier-protein] (EC 2.3.1.41, 2.3.1.85, 2.3.1.86, 2.3.1.179, 2.3.1.180), no gene assigned.
- NADPH + H+ + 3-oxododecanoyl-acp → NADP + D-3-Hydroxydodecanoyl-[acp] in the cytosol. (3R)-3-Hydroxydodecanoyl-[acyl-carrier-protein]:NADP+ oxidoreductase (EC 1.1.1.100, 2.3.1.85, 2.3.1.86), no gene assigned.
- D-3-Hydroxydodecanoyl-[acp] ⇌ H2O + (2E)-Dodecenoyl-[acp] in the cytosol. (3R)-3-Hydroxybutanoyl-[acyl-carrier-protein] hydro-lyase (EC 2.3.1.85, 2.3.1.86, 4.2.1.58, 4.2.1.60, 4.2.1.61), no gene assigned.
- H+ + Hexanoyl-ACP + Malonyl-acyl-carrierprotein- → CO2 + 3-oxooctanoyl-acp + ACP in the cytosol. hexanoyl-[acyl-carrier protein]:malonyl-[acyl-carrier-protein] (EC 2.3.1.41, 2.3.1.85, 2.3.1.86, 2.3.1.179, 2.3.1.180), no gene assigned.
- NADPH + H+ + 3-oxooctanoyl-acp → NADP + (R)-3-Hydroxyoctanoyl-[acyl-carrier protein] in the cytosol. (3R)-3-Hydroxyoctanoyl-[acyl-carrier-protein]:NADP+ oxidoreductase (EC 1.1.1.100, 2.3.1.85, 2.3.1.86), no gene assigned.
- (R)-3-Hydroxyoctanoyl-[acyl-carrier protein] ⇌ H2O + (2E)-Octenoyl-[acp] in the cytosol. (3R)-3-Hydroxybutanoyl-[acyl-carrier-protein] hydro-lyase (EC 2.3.1.85, 2.3.1.86, 4.2.1.58, 4.2.1.59, 4.2.1.61), no gene assigned.
- ATP + CoA + H+ + Palmitate → PPi + AMP + Palmitoyl-CoA in the cytosol. Palmitate:CoA ligase (AMP-forming) (EC 6.2.1.3), no gene assigned.
- (R)-3-Hydroxybutanoyl-[acyl-carrier protein] ⇌ H2O + But-2-enoyl-[acyl-carrier protein] in the cytosol. (3R)-3-Hydroxybutanoyl-[acyl-carrier-protein] hydro-lyase (EC 4.2.1.58), no gene assigned.
- H2O + Dodecanoyl-ACP → H+ + ddca + ACP in the cytosol. Dodecanoyl-[acyl-carrier-protein] hydrolase (EC 3.1.2.21, 3.1.2.14), no gene assigned.
- NADPH + H+ + 3-Oxostearoyl-[acp] → NADP + 3-Hydroxystearoyl-[acp] in the cytosol. 3oxoacyl-acp reductase (c18:0) (EC 1.1.1.100), no gene assigned.
- H2O + Decanoyl-ACP → H+ + Decanoate + ACP in the cytosol. fatty-acyl-ACP hydrolase (EC 3.1.2.14, 3.1.2.-), no gene assigned.
- H2O + Octanoyl-ACP → H+ + octanoate + ACP in the cytosol. fatty-acyl-ACP hydrolase (EC 3.1.2.14, 3.1.2.-), no gene assigned.

Subsystem: Fatty acid biosynthesis